A KEGG organism pathway
Organism: Nitrospina watsonii (Prokaryotes > Bacteria > Nitrospinota > Nitrospina)
The steps and any description are KEGG's general ones. This genome's genes are matched to them by orthology.

Reaction sequence 1:
Step 1: Pyruvate + Thiamin diphosphate => 2-(alpha-Hydroxyethyl)thiamine diphosphate. Pyruvate + Thiamin diphosphate <=> 2-(alpha-Hydroxyethyl)thiamine diphosphate + CO2 (R00014, EC 1.2.4.1). Catalysed by pyruvate dehydrogenase E1 component: aceE (NSPWAT_0729).
Step 2: 2-(alpha-Hydroxyethyl)thiamine diphosphate + Enzyme N6-(lipoyl)lysine <=> [Dihydrolipoyllysine-residue acetyltransferase] S-acetyldihydrolipoyllysine + Thiamin diphosphate (R03270, EC 1.2.4.1). Catalysed by pyruvate dehydrogenase E1 component: aceE.
Step 3: [Dihydrolipoyllysine-residue acetyltransferase] S-acetyldihydrolipoyllysine => Acetyl-CoA + Enzyme N6-(dihydrolipoyl)lysine. Acetyl-CoA + Enzyme N6-(dihydrolipoyl)lysine <=> CoA + [Dihydrolipoyllysine-residue acetyltransferase] S-acetyldihydrolipoyllysine (R02569, EC 2.3.1.12). Catalysed by pyruvate dehydrogenase E2 component (dihydrolipoyllysine-residue acetyltransferase): aceF (NSPWAT_0728).
  Alternative to steps 1-3: Pyruvate => Acetyl-CoA. Pyruvate + CoA + NAD+ <=> Acetyl-CoA + CO2 + NADH + H+ (R00209, EC 1.2.1.104). Catalysed by pyruvate dehydrogenase E1 component: aceE; dihydrolipoyl dehydrogenase: lpd (NSPWAT_0727), lpdA (NSPWAT_1372); pyruvate dehydrogenase E2 component (dihydrolipoyllysine-residue acetyltransferase): aceF. Alternatively: 2 Reduced ferredoxin + Acetyl-CoA + CO2 + 2 H+ <=> 2 Oxidized ferredoxin + Pyruvate + CoA (R01196, EC 1.2.7.1). Catalysed by pyruvate ferredoxin oxidoreductase alpha subunit: porA (NSPWAT_0455), NSPWAT_1174; pyruvate ferredoxin oxidoreductase beta subunit: porB (NSPWAT_0456), forB (NSPWAT_1173); pyruvate ferredoxin oxidoreductase delta subunit: NSPWAT_0458; pyruvate ferredoxin oxidoreductase gamma subunit: porC (NSPWAT_0457), NSPWAT_1172.
Step 4: Enzyme N6-(dihydrolipoyl)lysine <=> Enzyme N6-(lipoyl)lysine. Enzyme N6-(dihydrolipoyl)lysine + NAD+ <=> Enzyme N6-(lipoyl)lysine + NADH + H+ (R07618, EC 1.8.1.4). Catalysed by dihydrolipoyl dehydrogenase: lpd, lpdA.

Reaction sequence 2:
Step 1: Glycine + Lipoylprotein <=> [Protein]-S8-aminomethyldihydrolipoyllysine + CO2 (R03425, EC 1.4.4.2). Catalysed by glycine cleavage system P protein (glycine dehydrogenase) subunit 1: gcvPA (NSPWAT_0573); glycine cleavage system P protein (glycine dehydrogenase) subunit 2: gcvPB (NSPWAT_1100).
Step 2: [Protein]-S8-aminomethyldihydrolipoyllysine + Tetrahydrofolate <=> Dihydrolipoylprotein + 5,10-Methylenetetrahydrofolate + Ammonia (R04125, EC 2.1.2.10). Catalysed by glycine cleavage system T protein (aminomethyltransferase): gcvT (NSPWAT_0571).
Step 3: Dihydrolipoylprotein <=> Lipoylprotein. Dihydrolipoylprotein + NAD+ <=> Lipoylprotein + NADH + H+ (R03815, EC 1.8.1.4). Catalysed by dihydrolipoyl dehydrogenase: lpd, lpdA.
Step 4: From the substrate of step 2: Glycine + Tetrahydrofolate => Ammonia + 5,10-Methylenetetrahydrofolate. Glycine + Tetrahydrofolate + NAD+ <=> 5,10-Methylenetetrahydrofolate + Ammonia + CO2 + NADH + H+ (R01221, EC 1.4.1.27). Catalysed by glycine cleavage system P protein (glycine dehydrogenase) subunit 1: gcvPA; glycine cleavage system P protein (glycine dehydrogenase) subunit 2: gcvPB; dihydrolipoyl dehydrogenase: lpd, lpdA; glycine cleavage system T protein (aminomethyltransferase): gcvT; glycine cleavage system H protein: gcvH (NSPWAT_0572).

Reaction sequence 3 (genes listed for only part of it):
Step 1: Octanoyl-[acp] => [Lipoyl-carrier protein E2]-N6-octanoyl-L-lysine. Reaction R12427. No gene is listed for this step.
Step 2: [Lipoyl-carrier protein E2]-N6-octanoyl-L-lysine => Enzyme N6-(dihydrolipoyl)lysine. [Lipoyl-carrier protein E2]-N6-octanoyl-L-lysine + [Fe-S] cluster scaffold protein carrying a [4Fe-4S]2+ cluster + 2 S-Adenosyl-L-methionine + 2 Reduced [2Fe-2S] ferredoxin + 8 H+ <=> Enzyme N6-(dihydrolipoyl)lysine + [Fe-S] cluster scaffold protein + 2 Hydrogen sulfide + 4 Fe2+ + 2 L-Methionine + 2 5'-Deoxyadenosine + 2 Oxidized [2Fe-2S] ferredoxin (R12423, EC 2.8.1.8). Catalysed by lipoyl synthase: lipA (NSPWAT_1631).
Step 3: From the substrate of step 1: Octanoyl-[acp] => [Glycine cleavage system H]-N6-octanoyl-L-lysine. Reaction R12428. No gene is listed for this step.
Step 4: [Glycine cleavage system H]-N6-octanoyl-L-lysine => Dihydrolipoylprotein. [Glycine cleavage system H]-N6-octanoyl-L-lysine + [Fe-S] cluster scaffold protein carrying a [4Fe-4S]2+ cluster + 2 S-Adenosyl-L-methionine + 2 Reduced [2Fe-2S] ferredoxin + 8 H+ <=> Dihydrolipoylprotein + [Fe-S] cluster scaffold protein + 2 Hydrogen sulfide + 4 Fe2+ + 2 L-Methionine + 2 5'-Deoxyadenosine + 2 Oxidized [2Fe-2S] ferredoxin (R12424, EC 2.8.1.8). Catalysed by lipoyl synthase: lipA.

This pathway is Lipoic acid metabolism - Nitrospina watsonii.
KEGG pathway nwt00785
Class: Metabolism > Metabolism of cofactors and vitamins

Modules complete in this genome:
  Glycine cleavage system (M00621)
  Pyruvate oxidation, pyruvate => acetyl-CoA (M00307)
